Pyruvate metabolism in Klebsiella sp OBRC7
Subsystem of AGORA2 Klebsiella sp OBRC7, a genome-scale metabolic model of Klebsiella sp OBRC7, version 2.01. It holds 27 reactions and 53 genes.
Reactions are grouped by the subsystem they have in other AGORA2 strains.

1. aldehyde dehydrogenase (aminoacetaldehyde, nad[c]), EC 1.2.1.3
   Aminoacetaldehyde + H2O + NAD+ <=> Glycine + 2 H+ + NADH  (cytoplasm)
   Genes: HMPREF1144_RS29905 or HMPREF1144_RS08825

2. acetoin dehydrogenase, EC 1.1.1.5
   (R)-Acetoin + NAD+ => Diacetyl + H+ + NADH  (cytoplasm)
   Genes: HMPREF1144_RS05660

3. 2-Oxogluterate synthase, EC 1.2.4.2, 1.8.1.4, 2.3.1.61
   CO2 + NADH + Succinyl-CoA => 2-Oxoglutarate + CoA + NAD+  (cytoplasm)
   Genes: HMPREF1144_RS01485 or HMPREF1144_RS01490

4. alcohol dehydrogenase (glycerol), EC 1.1.1.1
   D-Glyceraldehyde + H+ + NADH <=> Glycerol + NAD+  (cytoplasm)
   Genes: HMPREF1144_RS02725 or HMPREF1144_RS07380 or HMPREF1144_RS19820 or HMPREF1144_RS07655 or HMPREF1144_RS02540 or HMPREF1144_RS06295 or HMPREF1144_RS12255

5. Lactaldehyde Dehydrogenase, EC 1.2.1.22
   H2O + (S)-lactaldehyde + NAD+ => 2 H+ + L-lactate + NADH  (cytoplasm)
   Genes: HMPREF1144_RS18695 or HMPREF1144_RS12920

6. L-Lactate dehydrogenase, irreversible
   2 Ferricytochrome c + L-lactate => 2 Ferrocytochrome C + 2 H+ + Pyruvate  (cytoplasm)
   Genes: HMPREF1144_RS12425 or HMPREF1144_RS28590

7. D-Lactate Dehydrogenase, EC 1.1.1.28
   D-lactate + NAD+ <=> H+ + NADH + Pyruvate  (cytoplasm)
   Genes: HMPREF1144_RS13335 or HMPREF1144_RS22005

8. pyruvate formate lyase, EC 2.3.1.54
   CoA + Pyruvate => Acetyl-CoA + Formate  (cytoplasm)
   Genes: HMPREF1144_RS16335 or HMPREF1144_RS15050 or HMPREF1144_RS11970 or HMPREF1144_RS25155 or HMPREF1144_RS20190 or HMPREF1144_RS16330 or HMPREF1144_RS20195 or HMPREF1144_RS15055 or HMPREF1144_RS11965

9. acetaldehyde dehydrogenase (acetylating), EC 1.2.1.10
   Acetaldehyde + CoA + NAD+ <=> Acetyl-CoA + H+ + NADH  (cytoplasm)
   Genes: HMPREF1144_RS19820 or HMPREF1144_RS11985 or HMPREF1144_RS07655 or HMPREF1144_RS29560

10. Acetyl-CoA:carbon-dioxide ligase (ADP-forming), EC 6.4.1.2
   Acetyl-CoA + Carboxybiotin-carboxyl-carrier protein => Holocarboxylase (biotin covalent bound to Lys residue of apoC) + Malonyl-CoA  (cytoplasm)
   Genes: HMPREF1144_RS27495 and HMPREF1144_RS27120

11. Pyruvate-flavodoxin oxidoreductase (EC 1.2.7.-), EC 1.2.7.1
   Acetyl-CoA + CO2 + Reduced ferredoxin <=> CoA + Oxidized ferredoxin + H+ + Pyruvate  (cytoplasm)
   Genes: HMPREF1144_RS13420 or HMPREF1144_RS25850

12. pyruvate oxidase, EC 1.2.2.2
   H2O + Pyruvate + Ubiquinone-8 => Acetate + CO2 + Ubiquinol-8  (cytoplasm)
   Genes: HMPREF1144_RS15215

13. acetate kinase, EC 2.7.2.1
   Acetate + ATP <=> Acetyl phosphate + ADP  (cytoplasm)
   Genes: HMPREF1144_RS27365

14. acylphosphatase (2), EC 3.6.1.7
   Acetyl phosphate + H2O => Acetate + H+ + phosphate  (cytoplasm)
   Genes: HMPREF1144_RS04405

15. phosphotransacetylase, EC 2.3.1.8
   Acetyl-CoA + phosphate <=> Acetyl phosphate + CoA  (cytoplasm)
   Genes: HMPREF1144_RS27370

16. pyruvate decarboxylase, EC 4.1.1.1
   H+ + Pyruvate => Acetaldehyde + CO2  (cytoplasm)
   Genes: HMPREF1144_RS29300

17. Formate-hydrogen lyase, EC 1.2.1.2, 1.12.1.2
   Formate + H+ => CO2 + Hydrogen  (cytoplasm)

18. L-Lactate dehydrogenase (ubiquinone), EC 1.1.2.3
   L-lactate + Ubiquinone-8 => Pyruvate + Ubiquinol-8  (cytoplasm)
   Genes: HMPREF1144_RS28590 or HMPREF1144_RS12425

19. L-Lactate dehydrogenase (menaquinone), EC 1.1.2.3
   L-lactate + Menaquinone 8 => Menaquinol 8 + Pyruvate  (cytoplasm)
   Genes: HMPREF1144_RS28590 or HMPREF1144_RS12425

20. Malic Enzyme (NADP), EC 1.1.1.40
   L-malate + NADP+ => CO2 + NADPH + Pyruvate  (cytoplasm)
   Genes: HMPREF1144_RS29600

21. phosphoenolpyruvate carboxylase, reversible, EC 4.1.1.31
   H+ + Oxaloacetate + phosphate <=> CO2 + H2O + Phosphoenolpyruvate  (cytoplasm)
   Genes: HMPREF1144_RS24585

22. Dihydroxyacetone phosphotransferase, EC 2.7.1.121
   glycerone + Phosphoenolpyruvate => Dihydroxyacetone phosphate + Pyruvate  (cytoplasm)
   Genes: HMPREF1144_RS13860 or HMPREF1144_RS03305 or HMPREF1144_RS03305 or HMPREF1144_RS13860 or HMPREF1144_RS13860 or HMPREF1144_RS03305 or HMPREF1144_RS03300 or HMPREF1144_RS29815 or HMPREF1144_RS13865 or HMPREF1144_RS03305 or HMPREF1144_RS13860 or HMPREF1144_RS13870 or HMPREF1144_RS03295 or HMPREF1144_RS29835 or HMPREF1144_RS29810

23. Methylglyoxal Synthase, EC 4.2.3.3
   Dihydroxyacetone phosphate => methylglyoxal + phosphate  (cytoplasm)
   Genes: HMPREF1144_RS29780

24. Lactoylglutathione Lyase, EC 4.4.1.5
   Reduced glutathione + methylglyoxal => (R)-S-lactoylglutathionate(1-)  (cytoplasm)
   Genes: HMPREF1144_RS15985 or HMPREF1144_RS27785

25. Hydroxyacylglutathione Hydrolase, EC 3.1.2.6
   H2O + (R)-S-lactoylglutathionate(1-) => Reduced glutathione + H+ + D-lactate  (cytoplasm)
   Genes: HMPREF1144_RS21550

26. D-Lactate dehydrogenase irreversible, EC 1.1.2.4, 1.1.2.5
   2 Ferricytochrome c + D-lactate => 2 Ferrocytochrome C + 2 H+ + Pyruvate  (cytoplasm)
   Genes: HMPREF1144_RS13335 or HMPREF1144_RS22005

27. D-lactate dehydrogenase, EC 1.1.2.4
   D-lactate + Ubiquinone-8 => Pyruvate + Ubiquinol-8  (cytoplasm)
   Genes: HMPREF1144_RS13335 or HMPREF1144_RS22005

Genes: HMPREF1144_RS29905, HMPREF1144_RS08825, HMPREF1144_RS19820, HMPREF1144_RS11985, HMPREF1144_RS07655, HMPREF1144_RS29560, HMPREF1144_RS27495, HMPREF1144_RS27120, HMPREF1144_RS27365, HMPREF1144_RS05660, HMPREF1144_RS04405, HMPREF1144_RS01485, HMPREF1144_RS01490, HMPREF1144_RS02725, HMPREF1144_RS07380, HMPREF1144_RS02540, HMPREF1144_RS06295, HMPREF1144_RS12255, HMPREF1144_RS13860, HMPREF1144_RS03305, HMPREF1144_RS03300, HMPREF1144_RS29815, HMPREF1144_RS13865, HMPREF1144_RS13870, HMPREF1144_RS03295, HMPREF1144_RS29835, HMPREF1144_RS29810, HMPREF1144_RS13335, HMPREF1144_RS22005, HMPREF1144_RS21550, HMPREF1144_RS18695, HMPREF1144_RS12920, HMPREF1144_RS15985, HMPREF1144_RS27785, HMPREF1144_RS12425, HMPREF1144_RS28590, HMPREF1144_RS29600, HMPREF1144_RS29780, HMPREF1144_RS16335, HMPREF1144_RS15050, HMPREF1144_RS11970, HMPREF1144_RS25155, HMPREF1144_RS20190, HMPREF1144_RS16330, HMPREF1144_RS20195, HMPREF1144_RS15055, HMPREF1144_RS11965, HMPREF1144_RS13420, HMPREF1144_RS25850, HMPREF1144_RS15215, HMPREF1144_RS24585, HMPREF1144_RS27370, HMPREF1144_RS29300